Organism: Actinomadura kijaniata. Proteins placed by automatic annotation (unreviewed entries).

Sub-pathway: malonate and urea from uracil
Step 2 of 3: barbiturase (EC 3.5.2.1). Genes: HNR61_005325 (A0A7W3LSZ8)
  barbiturate + H2O = 3-oxo-3-ureidopropanoate [RHEA:18653]

Pathway: uracil degradation via oxidative pathway (pyrimidine metabolism) in Actinomadura kijaniata.
